# Cysteine and methionine metabolism - Nereida sp. NH-UV-3
KEGG pathway ner00270
Organism: Nereida sp. NH-UV-3 (Prokaryotes > Bacteria > Alphaproteobacteria > Nereida)
Derived from the reference map by orthology, which does not show that the pathway is active here.
Only part of this genome's gene assignments is listed here.
Class: Metabolism > Amino acid metabolism

Methionine degradation (module M00035, partly present)
Step 1: L-Methionine => S-Adenosyl-L-methionine. Orthophosphate + Diphosphate + S-Adenosyl-L-methionine <=> ATP + L-Methionine + H2O (R00177, EC 2.5.1.6). Catalysed by S-adenosylmethionine synthetase: metK (NeNHUV3_11150).
Step 2: S-Adenosyl-L-methionine => S-Adenosyl-L-homocysteine. Reaction R04858.
Step 3: S-Adenosyl-L-homocysteine => L-Homocysteine. S-Adenosyl-L-homocysteine + H2O <=> Adenosine + L-Homocysteine (R00192, EC 3.13.2.1). Catalysed by adenosylhomocysteinase: ahcY (NeNHUV3_16310).
Step 4: L-Serine + L-Homocysteine => L-Cystathionine. Reaction R01290.

Further reactions
- L-Aspartate => 4-Phospho-L-aspartate. ATP + L-Aspartate <=> ADP + 4-Phospho-L-aspartate (R00480, EC 2.7.2.4). Catalysed by aspartate kinase: lysC (NeNHUV3_22700).
- 4-Phospho-L-aspartate => L-Aspartate 4-semialdehyde. L-Aspartate 4-semialdehyde + Orthophosphate + NADP+ <=> 4-Phospho-L-aspartate + NADPH + H+ (R02291, EC 1.2.1.11). Catalysed by aspartate-semialdehyde dehydrogenase: asd2 (NeNHUV3_14540).
- O-Acetyl-L-serine + Hydrogen sulfide => L-Cysteine. O-Acetyl-L-serine + Hydrogen sulfide <=> L-Cysteine + Acetate (R00897, EC 2.5.1.47). Catalysed by cysteine synthase: cbs (NeNHUV3_05260).
- 2-Oxobutanoate <=> (S)-2-Aminobutanoate. (S)-2-Aminobutanoate + 2-Oxoglutarate <=> 2-Oxobutanoate + L-Glutamate (R10991, EC 2.6.1.42). Catalysed by branched-chain amino acid aminotransferase: ilvE_1 (NeNHUV3_14980).
- (S)-2-Aminobutanoate => gamma-L-Glutamyl-L-2-aminobutyrate. ATP + L-Glutamate + (S)-2-Aminobutanoate <=> ADP + Orthophosphate + gamma-L-Glutamyl-L-2-aminobutyrate (R10993, EC 6.3.2.2). Catalysed by glutamate---cysteine ligase: egtA (NeNHUV3_13060).
- O-Phospho-L-serine => L-Cysteine. O-Phospho-L-serine + Hydrogen sulfide <=> L-Cysteine + Orthophosphate (R07274, EC 2.5.1.47). Catalysed by cysteine synthase: cbs.
- (2R)-3-Sulfolactate <=> 3-Sulfopyruvate. (2R)-3-Sulfolactate + NAD+ <=> 3-Sulfopyruvate + NADH + H+ (R07136, EC 1.1.1.37). Catalysed by malate dehydrogenase: mdh (NeNHUV3_20250).
